Glutathione biosynthesis in Lachancea thermotolerans CBS 6340

Class: Sulfur metabolism. Proteins placed by automatic annotation (unreviewed entries).

Sub-pathway: glutathione from L-cysteine and L-glutamate
Step 1 of 2: glutamate--cysteine ligase (EC 6.3.2.2). Genes: KLTH0D03322g (C5DG89)
  L-cysteine + L-glutamate + ATP = gamma-L-glutamyl-L-cysteine + ADP + phosphate + H(+) [RHEA:13285]
Step 2 of 2: glutathione synthase (EC 6.3.2.3). Genes: KLTH0D02398g (C5DG49)
  gamma-L-glutamyl-L-cysteine + glycine + ATP = glutathione + ADP + phosphate + H(+) [RHEA:13557]
